Pathway: Non-homologous end-joining - Pseudomonas siliginis
KEGG pathway psii03450
Organism: Pseudomonas siliginis (Prokaryotes > Bacteria > other Gammaproteobacteria > Pseudomonas)
The steps and any description are KEGG's general ones. This genome's genes are matched to them by orthology.
Only part of this genome's gene assignments is listed here.
Class: Genetic Information Processing > Replication and repair

Nonhomologous end joining (NHEJ) eliminates DNA double-strand breaks (DSBs) by direct ligation. NHEJ involves binding of the KU heterodimer to double-stranded DNA ends, recruitment of DNA-PKcs (MRX complex in yeast), processing of ends, and recruitment of the DNA ligase IV (LIG4)-XRCC4 complex, which brings about ligation. A recent study shows that bacteria accomplish NHEJ using just two proteins (Ku and DNA ligase), whereas eukaryotes require many factors. NHEJ repairs DSBs at all stages of the cell cycle, bringing about the ligation of two DNA DSBs without the need for sequence homology, and so is error-prone.

Genes:
* ligD (NF676_16195): bifunctional non-homologous end joining protein LigD [K01971; EC 6.5.1.1]
